Organism: Aromatoleum aromaticum EbN1, genome GCF_000025965.1 (Betaproteobacteria); 2 of 5 orthologous groups of one pathway present.

- XapA, Purine nucleoside phosphorylase (COG0005; EC 2.4.2.1): EBN1_RS18070 (WP_011239421.1, 245 aa)
  (1) a purine D-ribonucleoside + phosphate = a purine nucleobase + alpha-D-ribose 1-phosphate. (2) a purine 2'-deoxy-D-ribonucleoside + phosphate = a purine nucleobase + 2-deoxy-alpha-D-ribose 1-phosphate
- HptA, Hypoxanthine-guanine phosphoribosyltransferase (COG0634; EC 2.4.2.8): EBN1_RS09260 (WP_011237681.1, 185 aa)
  IMP + diphosphate = hypoxanthine + 5-phospho-alpha-D-ribose 1-diphosphate
Not found in this genome: DeoD (COG0813), Apt (COG0503), Hpt1 (COG2236)

Pathway or system: Purine salvage.
